Tetrahydrofolate interconversion in Hymenobacter amundsenii

Class: One-carbon metabolism. Proteins placed by automatic annotation (unreviewed entries).

Member: glycine hydroxymethyltransferase (EC 2.1.2.1). Genes: glyA (CDA63_04315, A0A246FNH3)
  (6R)-5,10-methylene-5,6,7,8-tetrahydrofolate + glycine + H2O = (6S)-5,6,7,8-tetrahydrofolate + L-serine [RHEA:15481]
Member: methylenetetrahydrofolate reductase (NADH) (EC 1.5.1.54); methylenetetrahydrofolate reductase [NAD(P)H] (EC 1.5.1.20). Genes: metF (CDA63_07460, A0A246FM38)
  (6S)-5-methyl-5,6,7,8-tetrahydrofolate + NAD(+) = (6R)-5,10-methylene-5,6,7,8-tetrahydrofolate + NADH + H(+) [RHEA:19821]
Member: formate--tetrahydrofolate ligase (EC 6.3.4.3). Genes: fhs (CDA63_18295, A0A246FGJ9)
  (6S)-5,6,7,8-tetrahydrofolate + formate + ATP = (6R)-10-formyltetrahydrofolate + ADP + phosphate [RHEA:20221]
Member: methylenetetrahydrofolate dehydrogenase (NADP(+)) (EC 1.5.1.5); methenyltetrahydrofolate cyclohydrolase (EC 3.5.4.9). Genes: folD (CDA63_11105, A0A246FNA1)
  (6R)-5,10-methylene-5,6,7,8-tetrahydrofolate + NADP(+) = (6R)-5,10-methenyltetrahydrofolate + NADPH [RHEA:22812]
  (6R)-5,10-methenyltetrahydrofolate + H2O = (6R)-10-formyltetrahydrofolate + H(+) [RHEA:23700]
